Butanoate metabolism in Cnuibacter physcomitrellae XA T
Subsystem of EMBL GEMs Cnuibacter physcomitrellae XA T, a genome-scale metabolic model of Cnuibacter physcomitrellae XA T. It holds 4 reactions and 3 genes.
The model file names no subsystems; reactions are grouped by the subsystem or pathway that their identifiers have in BiGG, VMH, KEGG or MetaCyc, so a group may be only a fragment of its pathway.

1. R R  butanediol dehydrogenase (BTDD_RR), EC 1.1.1.4
   NAD+ + R R 2 3 Butanediol ⇌ H+ + NADH + R Acetoin  (cytosol)
   Genes: WP_085020858.1

2. Acetoin dehydrogenase (ACTD), EC 1.1.1.303
   NAD+ + R Acetoin → H+ + NADH + Diacetyl  (cytosol)
   Genes: WP_085018003.1

3. Acetoin dehydrogenase (ACTDa)
   NADP+ + R Acetoin → H+ + NADPH + Diacetyl  (cytosol)
   Genes: WP_085018003.1

4. HCO3 equilibration reaction (HCO3E), EC 4.2.1.1
   CO2 + H2O ⇌ H+ + Bicarbonate  (cytosol)
   Genes: WP_085021473.1 (can also be spontaneous)